A KEGG organism pathway
Organism: Hylemonella gracilis (Prokaryotes > Bacteria > Betaproteobacteria > Hylemonella)
Genes are placed on KEGG's reference pathway by orthology. The organism may not use every step.

Reactions:
  4-Fumarylacetoacetate => Fumarate + Acetoacetate. Acetoacetate + Fumarate <=> 4-Fumarylacetoacetate + H2O (R01364, EC 3.7.1.2). Catalysed by fumarylacetoacetase: fahA (DW355_00325); fumarylacetoacetate (FAA) hydrolase: DW355_01755.
  Acrylamide => Acrylic acid. Acrylic acid + Ammonia <=> Acrylamide + H2O (R05551, EC 3.5.1.4). Catalysed by amidase: DW355_00400, DW355_06245, DW355_06810, DW355_13445.
  2-Phenylacetamide => Phenylacetic acid. 2-Phenylacetamide + H2O <=> Phenylacetic acid + Ammonia (R02540, EC 3.5.1.4). Catalysed by amidase: DW355_00400, DW355_06245, DW355_06810, DW355_13445.

The pathway described above: Styrene degradation - Hylemonella gracilis
KEGG pathway hgr00643
Class: Metabolism > Xenobiotics biodegradation and metabolism
